L-arginine biosynthesis in Pandoraea faecigallinarum

Class: Amino-acid biosynthesis. Proteins placed by automatic annotation (unreviewed entries).

Sub-pathway: N(2)-acetyl-L-ornithine from L-glutamate
Step 1 of 4: amino-acid N-acetyltransferase (EC 2.3.1.1). Genes: argA (AB870_20990, A0A0H3WZP9)
  L-glutamate + acetyl-CoA = N-acetyl-L-glutamate + CoA + H(+) [RHEA:24292]
Step 1 of 4: amino-acid N-acetyltransferase (EC 2.3.1.1); glutamate N-acetyltransferase (EC 2.3.1.35). Genes: argJ (AB870_08515, A0A0H3WU80)
  L-glutamate + acetyl-CoA = N-acetyl-L-glutamate + CoA + H(+) [RHEA:24292]
  N(2)-acetyl-L-ornithine + L-glutamate = N-acetyl-L-glutamate + L-ornithine [RHEA:15349]
Step 2 of 4: acetylglutamate kinase (EC 2.7.2.8). Genes: argB (AB870_12585, A0A0H3WSK2)
  N-acetyl-L-glutamate + ATP = N-acetyl-L-glutamyl 5-phosphate + ADP [RHEA:14629]
Step 3 of 4: N-acetyl-gamma-glutamyl-phosphate reductase (EC 1.2.1.38). Genes: argC (AB870_15485, A0A0H3WU14), argC (AB870_17965, A0A0H3WVC2)
  N-acetyl-L-glutamate 5-semialdehyde + phosphate + NADP(+) = N-acetyl-L-glutamyl 5-phosphate + NADPH + H(+) [RHEA:21588]
Step 4 of 4: acetylornithine transaminase (EC 2.6.1.11). Genes: argD (AB870_00605, A0A0H3WM45), argD (AB870_06170, A0A0H3WNZ0)
  N(2)-acetyl-L-ornithine + 2-oxoglutarate = N-acetyl-L-glutamate 5-semialdehyde + L-glutamate [RHEA:18049]

Sub-pathway: carbamoyl phosphate from bicarbonate
Step 1 of 1: carbamoyl-phosphate synthase (glutamine-hydrolyzing) (EC 6.3.5.5). Genes: carA (AB870_03345, A0A0H3WPE4)
  hydrogencarbonate + L-glutamine + 2 ATP + H2O = carbamoyl phosphate + L-glutamate + 2 ADP + phosphate + 2 H(+) [RHEA:18633]
  L-glutamine + H2O = L-glutamate + NH4(+) [RHEA:15889]
Step 1 of 1: carbamoyl-phosphate synthase (glutamine-hydrolyzing) (EC 6.3.5.5); carbamoyl-phosphate synthase (ammonia) (EC 6.3.4.16). Genes: carB (AB870_03335, A0A0H3WS26)
  hydrogencarbonate + L-glutamine + 2 ATP + H2O = carbamoyl phosphate + L-glutamate + 2 ADP + phosphate + 2 H(+) [RHEA:18633]
  hydrogencarbonate + NH4(+) + 2 ATP = carbamoyl phosphate + 2 ADP + phosphate + 2 H(+) [RHEA:18029]

Sub-pathway: L-arginine from L-ornithine and carbamoyl phosphate
Step 1 of 3: ornithine carbamoyltransferase (EC 2.1.3.3). Genes: AB870_06465 (A0A0H3WPQ2)
  carbamoyl phosphate + L-ornithine = L-citrulline + phosphate + H(+) [RHEA:19513]
Step 2 of 3: argininosuccinate synthase (EC 6.3.4.5). Genes: argG (AB870_13070, A0A0H3WST1)
  L-citrulline + L-aspartate + ATP = 2-(N(omega)-L-arginino)succinate + AMP + diphosphate + H(+) [RHEA:10932]
Step 3 of 3: argininosuccinate lyase (EC 4.3.2.1). Genes: argH (AB870_17630, A0A0H3WTK7)
  2-(N(omega)-L-arginino)succinate = fumarate + L-arginine [RHEA:24020]
